# Glycine, serine and threonine metabolism - Aquimarina rhodophyticola
KEGG pathway arho00260
Organism: Aquimarina rhodophyticola (Prokaryotes > Bacteria > Bacteroidota > Aquimarina)
Genes are placed on KEGG's reference pathway by orthology. The organism may not use every step.
Only part of this genome's gene assignments is listed here.
Class: Metabolism > Amino acid metabolism

Serine is derived from 3-phospho-D-glycerate, an intermediate of glycolysis, and glycine is derived from serine. Threonine is an essential amino acid, which animals cannot synthesize. In bacteria and plants, threonine is derived from aspartate.

## Threonine biosynthesis, aspartate => homoserine => threonine (module M00018, partly present)
1) L-Aspartate => 4-Phospho-L-aspartate. ATP + L-Aspartate <=> ADP + 4-Phospho-L-aspartate (R00480, EC 2.7.2.4). Catalysed by bifunctional aspartokinase / homoserine dehydrogenase 1: thrA (ACE939_05985).
2) 4-Phospho-L-aspartate => L-Aspartate 4-semialdehyde. Reaction R02291.
3) L-Aspartate 4-semialdehyde <=> L-Homoserine. L-Homoserine + NAD+ <=> L-Aspartate 4-semialdehyde + NADH + H+ (R01773, EC 1.1.1.3). Catalysed by bifunctional aspartokinase / homoserine dehydrogenase 1: thrA. Alternatively: L-Homoserine + NADP+ <=> L-Aspartate 4-semialdehyde + NADPH + H+ (R01775, EC 1.1.1.3). Catalysed by bifunctional aspartokinase / homoserine dehydrogenase 1: thrA.
4) L-Homoserine => O-Phospho-L-homoserine. ATP + L-Homoserine <=> ADP + O-Phospho-L-homoserine (R01771, EC 2.7.1.39). Catalysed by homoserine kinase: ACE939_05990.
5) O-Phospho-L-homoserine => L-Threonine. Reaction R01466.

## Glycine cleavage system (module M00621, partly present)
1) Glycine + Lipoylprotein => [Protein]-S8-aminomethyldihydrolipoyllysine + CO2. Reaction R03425.
2) [Protein]-S8-aminomethyldihydrolipoyllysine + Tetrahydrofolate <=> Dihydrolipoylprotein + 5,10-Methylenetetrahydrofolate + Ammonia (R04125, EC 2.1.2.10). Catalysed by glycine cleavage system T protein (aminomethyltransferase): gcvT (ACE939_05250).
3) Dihydrolipoylprotein => Lipoylprotein. Dihydrolipoylprotein + NAD+ <=> Lipoylprotein + NADH + H+ (R03815, EC 1.8.1.4). Catalysed by dihydrolipoyl dehydrogenase: lpdA (ACE939_02710), lpdA (ACE939_05950).
4) From the substrate of step 2: Glycine + Tetrahydrofolate => Ammonia + 5,10-Methylenetetrahydrofolate. Glycine + Tetrahydrofolate + NAD+ <=> 5,10-Methylenetetrahydrofolate + Ammonia + CO2 + NADH + H+ (R01221, EC 1.4.1.27). Catalysed by dihydrolipoyl dehydrogenase: lpdA; glycine cleavage system T protein (aminomethyltransferase): gcvT; glycine cleavage system H protein: gcvH (ACE939_11325).

## Further reactions
* Glycine <=> L-Serine. 5,10-Methylenetetrahydrofolate + Glycine + H2O <=> Tetrahydrofolate + L-Serine (R00945, EC 2.1.2.1). Catalysed by glycine hydroxymethyltransferase: glyA (ACE939_02700).
* L-Serine => Pyruvate. L-Serine <=> Pyruvate + Ammonia (R00220, EC 4.3.1.19). Catalysed by threonine dehydratase: ilvA (ACE939_02935).
* 3-Phosphonooxypyruvate <=> O-Phospho-L-serine. O-Phospho-L-serine + 2-Oxoglutarate <=> 3-Phosphonooxypyruvate + L-Glutamate (R04173, EC 2.6.1.52). Catalysed by phosphoserine aminotransferase: serC (ACE939_07090).
* L-Threonine => 2-Oxobutanoate. L-Threonine <=> 2-Oxobutanoate + Ammonia (R00996, EC 4.3.1.19). Catalysed by threonine dehydratase: ilvA.
* L-Serine => L-Tryptophan. L-Serine + Indoleglycerol phosphate <=> L-Tryptophan + D-Glyceraldehyde 3-phosphate + H2O (R02722, EC 4.2.1.20). Catalysed by tryptophan synthase alpha chain: trpA (ACE939_01315).
* 2-Phospho-D-glycerate <=> 3-Phospho-D-glycerate (R01518, EC 5.4.2.12). Catalysed by 2,3-bisphosphoglycerate-independent phosphoglycerate mutase: gpmI (ACE939_10150).
